Protein modification > phosphorylation > TKL protein kinase superfamily > RLCK-IX receptor-like protein kinase families > receptor-like protein kinase (RLCK-IXa)
Davidia involucrata, MapMan bin assignment (PLAZA 5.0)

Identifier: 18.4.1.39.1
Parent bin: Protein modification > phosphorylation > TKL protein kinase superfamily > RLCK-IX receptor-like protein kinase families

Genes assigned to this bin (1):
- Dinv25613
